beta-Alanine metabolism in unclassified Bacteroides (metagenomic species pangenome msp_1821)
Subsystem of Gut microbiome atlas model msp_1821, a genome-scale metabolic model of unclassified Bacteroides (metagenomic species pangenome msp_1821). It holds 5 reactions.
The model file names no subsystems; reactions are grouped by the subsystem or pathway that their identifiers have in BiGG, VMH, KEGG or MetaCyc, so a group may be only a fragment of its pathway.

1. L-Aspartate 1-carboxy-lyase, EC 4.1.1.11, 4.1.1.15
   L-Aspartate + H+ -> CO2 + beta-Alanine  (cytosol)

2. 3-Aminopropanoate:2-oxoglutarate aminotransferase, EC 2.6.1.19, 2.6.1.55
   2-Oxoglutarate + beta-Alanine <-> L-Glutamate + 3-Oxopropanoate  (cytosol)

3. (R)-Pantoate:beta-alanine ligase (AMP-forming), EC 6.3.2.1
   ATP + beta-Alanine + Pantoate -> PPi + AMP + PAN  (cytosol)

4. Propanoyl-CoA:(acceptor) 2,3-oxidoreductase, EC 1.3.99.3
   Acrylyl-CoA + FADH2 -> FAD + Propionyl-CoA  (cytosol)

5. rxn02261, EC 3.1.2.4
   H2O + 3-Hydroxypropanoyl-CoA -> CoA + H+ + Hydracrylic acid  (cytosol)